Pathway: Toll and Imd signaling pathway - Sturnira hondurensis
KEGG pathway shon04624
Organism: Sturnira hondurensis (Eukaryotes > Animals > Mammals > Chiroptera)
Projected from a reference pathway through KEGG orthologs, so not all of it need apply to this organism.
Class: Organismal Systems > Immune system

Insects, such as Drosophila, have evolved complex mechanisms to combat microbial infection. TOLL and IMD pathways are responsible for the immune response that functions through the production of antimicrobial peptides (AMPs). The TOLL pathway mainly detects fungi, Gram-positive bacteria and virulence factors (proteases et al.). Activation of the TOLL pathway results in degradation of Cactus and localization of Dorsal and Dif to the nucleus. On the other hand, the IMD pathway responses to Gram-negative bacteria and leads to the activation of Relish. Dorsal, Dif and Relish induce the transcriptional up-regulation of AMPs in the nucleus.

Interactions and regulation (reference wiring, genes placed by orthology):
* IRAK4 binds IRAK1.
* IRAK1 phosphorylates NFKBIA.
* NFKBIA binds REL.
* FBXW11/BTRC activates NFKBIA by ubiquitination.
* DUOX2/DUOX1 activates Hydrogen peroxide.
* MAP3K4 activates MAP2K3 by phosphorylation.
* MAP2K3 activates MAPK12 group (MAPK12, MAPK11, MAPK13, MAPK14) by phosphorylation.
* MAPK12 group activates ATF2 by phosphorylation.
* UBE2D3 group (UBE2D3, UBE2D4, UBE2D2, UBE2D1, 118977880 [UBE2D], 118989274 [UBE2D], 118997965 [UBE2D], 118997966 [UBE2D], 118997967 [UBE2D], 118997968 [UBE2D], 118997969 [UBE2D]) binds BIRC2/BIRC3.
* BIRC2/BIRC3 binds UBE2N.
* BIRC2/BIRC3 binds CASP8 (ubiquitination).
* CASP8 binds FADD.
* MAP3K7 activates MAP2K7 by phosphorylation.
* MAP3K7 binds TAB2.
* MAP2K7 activates MAPK10/MAPK8/MAPK9 by phosphorylation.
* IKBKB activates NFKB1 by phosphorylation.
* FAF1 inhibits NFKB1.

Genes:
* PGLYRP2 (118993249): peptidoglycan recognition protein [K01446]
* PGLYRP1 (118996452): peptidoglycan recognition protein [K01446]
* PGLYRP4 (119001624): peptidoglycan recognition protein [K01446]
* PGLYRP3 (119001625): peptidoglycan recognition protein [K01446]
* FADD (118998399): FAS-associated death domain protein [K02373]
* NFKB1 (118979949): nuclear factor NF-kappa-B p105 subunit isoform X1 [K02580]
* FBXW11 (118994949): F-box/WD repeat-containing protein 11 isoform X1 [K03362]
* BTRC (118999496): F-box/WD repeat-containing protein 1A isoform X1 [K03362]
* CASP8 (118985238): caspase-8 [K04398; EC 3.4.22.61]
* TAB2 (118978986): TGF-beta-activated kinase 1 and MAP3K7-binding protein 2 isoform X1 [K04404]
* MAP3K7 (118982270): mitogen-activated protein kinase kinase kinase 7 isoform X1 [K04427; EC 2.7.11.25]
* MAP3K4 (118995987): mitogen-activated protein kinase kinase kinase 4 isoform X1 [K04428; EC 2.7.11.25]
* MAP2K7 (118994072): dual specificity mitogen-activated protein kinase kinase 7 isoform X1 [K04431; EC 2.7.12.2]
* MAP2K3 (119002731): dual specificity mitogen-activated protein kinase kinase 3 isoform X1 [K04432; EC 2.7.12.2]
* MAPK10 (118976281): mitogen-activated protein kinase 10 isoform X1 [K04440; EC 2.7.11.24]
* MAPK8 (118994117): mitogen-activated protein kinase 8 isoform X1 [K04440; EC 2.7.11.24]
* MAPK9 (118995102): mitogen-activated protein kinase 9 isoform X1 [K04440; EC 2.7.11.24]
* MAPK12 (118988883): mitogen-activated protein kinase 12 [K04441; EC 2.7.11.24]
* MAPK11 (118988898): mitogen-activated protein kinase 11 isoform X1 [K04441; EC 2.7.11.24]
* MAPK13 (118998971): mitogen-activated protein kinase 13 [K04441; EC 2.7.11.24]
* MAPK14 (118998973): mitogen-activated protein kinase 14 isoform X1 [K04441; EC 2.7.11.24]
* JUN (118984936): transcription factor AP-1 [K04448]
* ATF2 (118985682): cyclic AMP-dependent transcription factor ATF-2 isoform X1 [K04450]
* IRAK1 (118994306): interleukin-1 receptor-associated kinase 1 isoform X1 [K04730; EC 2.7.11.1]
* IRAK4 (118997428): interleukin-1 receptor-associated kinase 4 isoform X1 [K04733; EC 2.7.11.1]
* NFKBIA (118993928): NF-kappa-B inhibitor alpha [K04734]
* UBE2D3 (118977098): ubiquitin-conjugating enzyme E2 D3 isoform X1 [K06689; EC 2.3.2.23]
* 118977880: ubiquitin-conjugating enzyme E2-17 kDa [K06689; EC 2.3.2.23]
* UBE2D4 (118983452): ubiquitin-conjugating enzyme E2 D4 isoform X1 [K06689; EC 2.3.2.23]
* 118989274: ubiquitin-conjugating enzyme E2 D2-like [K06689; EC 2.3.2.23]
* UBE2D2 (118997804): ubiquitin-conjugating enzyme E2 D2 [K06689; EC 2.3.2.23]
* 118997965: ubiquitin-conjugating enzyme E2-17 kDa-like [K06689; EC 2.3.2.23]
* 118997966: ubiquitin-conjugating enzyme E2-17 kDa-like isoform X1 [K06689; EC 2.3.2.23]
* 118997967: ubiquitin-conjugating enzyme E2 D3-like [K06689; EC 2.3.2.23]
* 118997968: ubiquitin-conjugating enzyme E2-17 kDa-like [K06689; EC 2.3.2.23]
* 118997969: ubiquitin-conjugating enzyme E2 D3-like [K06689; EC 2.3.2.23]
* UBE2D1 (118998516): ubiquitin-conjugating enzyme E2 D1 isoform X1 [K06689; EC 2.3.2.23]
* IKBKB (118993207): inhibitor of nuclear factor kappa-B kinase subunit beta isoform X1 [K07209; EC 2.7.11.10]
* REL (118988401): proto-oncogene c-Rel isoform X1 [K09254]
* ANK2 (118975476): ankyrin-2 [K09255]
* UBE2N (118999935): ubiquitin-conjugating enzyme E2 N [K10580; EC 2.3.2.23]
* DUOX2 (118992575): dual oxidase [K13411; EC 1.6.3.1, 1.11.1.-]
* DUOX1 (118992576): dual oxidase [K13411; EC 1.6.3.1, 1.11.1.-]
* BIRC2 (118975660): baculoviral IAP repeat-containing protein 2 [K16060]
* BIRC3 (118975664): baculoviral IAP repeat-containing protein 3 [K16060]
* FAF1 (118985010): FAS-associated factor 1 [K20703]
